EMBL GEMs Xanthomonas translucens pv undulosa Xtu 4699: Xylan Metabolism
Organism: Xanthomonas translucens pv undulosa Xtu 4699
6 reactions and 5 genes.
The model file names no subsystems; reactions are grouped by the subsystem or pathway that their identifiers have in BiGG, VMH, KEGG or MetaCyc, so a group may be only a fragment of its pathway.

- H2O + Xylan (4 backbone units, 1 glcur side chain) <=> D-Glucuronate + Xylotetraose in the cytosol. Alpha-glucuronidase, de-branching xylan, encoded by WP_047325490.1.
- 3 H2O + Xylotetraose <=> 4 D-Xylose in the cytosol. Exo-xylosidase, encoded by WP_047325488.1 or WP_080964761.1.
- 2 H2O + Xylotriose <=> 3 D-Xylose in the cytosol. Exo-xylosidase, encoded by WP_047325488.1 or WP_080964761.1.
- H2O + Xylobiose <=> 2 D-Xylose in the cytosol. Exo-xylosidase, encoded by WP_047325488.1 or WP_080964761.1.
- H2O + Xylan (12 backbone units, 3 glcur side chain) => Xylan (4 backbone units, 1 glcur side chain) + Xylan (8 backbone units, 2 glcur side chain) in the extracellular space. Xylanase (endo-acting) (extracellular), encoded by WP_003469868.1 or WP_003469871.1.
- H2O + Xylan (8 backbone units, 2 glcur side chain) => 2 Xylan (4 backbone units, 1 glcur side chain) in the extracellular space. Xylanase (endo-acting) (extracellular), encoded by WP_003469868.1 or WP_003469871.1.

Genes: WP_047325490.1, WP_003469868.1, WP_003469871.1, WP_047325488.1, WP_080964761.1